Fluoropyrimidine activity
Organism: Bos taurus. WikiPathways WP1601.
This pathway was inferred from Homo sapiens pathway WP1601.gpml (WP1601_r142310) with a 94.0% conversion rate.
Classified as: hepatocyte; drug pathway; cancer; cancer pathway

The main mechanism of 5-FU activation is conversion to fluorodeoxyuridine monophosphate (FdUMP), which inhibits the enzyme thymidylate synthase (TYMS). TYMS is an important part of the folate-homocysteine cycle and purine and pyrimidine synthesis. The conversion of 5-FU to FdUMP can occur via thymidylate phosphorylase (TYMP) to fluorodeoxyuridine (FUDR) and then by the action of thymidine kinase to FdUMP; or indirectly via fluorouridine monophosphate (FUMP) or fluroridine (FUR) to fluorouridine diphosphate (FUDP) and then ribonucleotide reductase action to FdUDP and FdUMP. FUDP and FdUDP can also be converted to FUTP and FdUTP and incorporated into RNA and DNA respectively which also contributes to the pharmacodynamic actions of fluoropyrimidines.

Sources: PharmGKB:Fluoropyrimidine Pharmacokinetics, PharmGKB:Fluoropyrimidine Pharmacodynamics, Wikipedia:Fluorouracil.

Proteins on this pathway have targeted assays available via the CPTAC Assay Portal.

Interactions:
- Capecitabine is converted to 5-dFCR (catalysed by (BREH1, CES2))
- 5-dFCR is converted to 5-dFUR (catalysed by CDA)
- 5-dFUR is converted to 5-FU (catalysed by (UPP2, UPP1, TYMP))
- 5-FU -- 5-fluorouracil (5-FU) (catalysed by (ABCG2, ABCC4 (LOC100337076)))
- 5-FU is converted to DHFU (catalysed by DPYD)
- 5-FU is converted to FUDR (catalysed by TYMP)
- 5-FU is converted to FUMP (catalysed by (UMPS, PPAT))
- 5-FU is converted to FUR (catalysed by (UPP1, UPP2))
- 5-fluorouracil (5-FU) -- 5-FU (catalysed by SLC22A7)
- DHFU is converted to FUPA (catalysed by DPYS)
- FUPA is converted to FBAL (catalysed by UPB1)
- FUDR is converted to FdUMP (catalysed by TK1)
- FdUMP -- FdUMP
- FdUMP inhibits TYMS
- FUMP is converted to FUDP
- FUDP is converted to FdUDP (catalysed by (RRM1, RRM2))
- FUDP is converted to FUTP
- FdUDP is converted to FdUMP
- FdUDP is converted to FdUTP
- FdUTP -- FdUTP
- FdUTP leads to DNA Incorporation (dashed line)
- DNA Incorporation leads to [Apoptosis]
- FUTP -- FUTP
- FUTP leads to RNA Incorporation (dashed line)
- RNA Incorporation leads to [Apoptosis]
- FUR is converted to FUMP (catalysed by (UCK1, UCK2))
- Tegafur is converted to 5-hydroxytegafur (catalysed by CYP2A6 (CYP2A13))
- 5-hydroxytegafur is converted to 5-FU
- Leucovorin stimulates TYMS
- dUMP is converted to dTMP (catalysed by TYMS)
- [DNA Repair] leads to DNA Incorporation
- 5,10-Methylenetetrahydrofolate is converted to Dihydrofolate
- bta-mir-29d inhibits TDG (PMID 18390668)
- 5-FU -- 5-FU (catalysed by (ABCC5, ABCC3, ABCC4 (LOC100337076)))
- 5-FU -- 5-FU (catalysed by SLC29A1)

Also drawn, without a connecting line: TP53; ERCC2; XRCC3; SMUG1; MTHFR; GGH; DHFR; FPGS

Genes and proteins (33): UPP1, TK1, SLC22A7, ABCC5, DHFR, CDA, TDG, ABCC3, UPP2, DPYD, bta-mir-29d, FPGS, LOC100337076, SMUG1, TYMS, MTHFR, DPYS, RRM1, UMPS, UCK1, XRCC3, ERCC2, BREH1, UCK2, GGH, CYP2A13, ABCG2, TP53, RRM2, SLC29A1, UPB1, PPAT, CES2

Metabolites: 5-fluorouracil (5-FU) (CHEBI:46345), Capecitabine (CHEBI:31348), FUR, 5-dFUR (Wikidata Q1253473), dTMP (HMDB0001227), FUTP (PubChem-compound 10255482), FUPA (PubChem-compound 151244), FdUTP (PubChem-compound 503023), 5-hydroxytegafur, Tegafur (Chemspider 5193), Leucovorin (PubChem-compound 135403648), dUMP (HMDB0001409), 5-FU (CHEBI:46345), FUDP (PubChem-compound 46936877), FUMP (CAS 796-66-7), FBAL (PubChem-compound 13351), 5,10-Methylenetetrahydrofolate (Chemspider 97272), FdUDP (PubChem-compound 53882537), Dihydrofolate (HMDB0001056), FUDR (Wikidata Q5462356), FdUMP (PubChem-compound 8642), 5-dFCR (PubChem-compound 10037499), DHFU (PubChem-compound 121997)

Linked pathways: DNA Repair; Folate Cycle; Apoptosis
Diagram labels: Apical membrane; Liver cell; Reuptake; Basolateral membrane; Efflux Drug resistance; Cancer cell
Literature for components:
- Capecitabine: PMID 9849491
- 5-dFUR: PMID 11956089
- 5-hydroxytegafur: PMID 18172246
- SLC22A7: PMID 15901346
- DHFR: PMID 15814641
- Leucovorin: PMID 18035049
- SMUG1: PMID 17283124
- TYMS: PMID 15638735, 19402749, 16267625, 17716232, 18607850
- MTHFR: PMID 19144510
- [DNA Repair]: PMID 17549067, 18267032, 18357466
- [Folate Cycle]: PMID 19093176
- ABCG2: PMID 18820913, 18837291
- TP53: PMID 18498133
- SLC29A1: PMID 18992248, 17695509
- DHFU: PMID 14555507, 1272473, 18075467
References:
- De Angelis PM et al. (2006) Cellular response to 5-fluorouracil (5-FU) in 5-FU-resistant colon cancer cell lines during treatment and recovery. Mol Cancer. PMID 16709241
- Farrell JJ et al. (2009) Human equilibrative nucleoside transporter 1 levels predict response to gemcitabine in patients with pancreatic cancer. Gastroenterology. PMID 18992248
- Sobrero AF et al. (1997) Fluorouracil in colorectal cancer--a tale of two drugs: implications for biochemical modulation. J Clin Oncol. PMID 8996164
- Jensen SA et al. (2008) Prognostic significance of numeric aberrations of genes for thymidylate synthase, thymidine phosphorylase and dihydrofolate reductase in colorectal cancer. Acta Oncol. PMID 18607850
- Yuan JH et al. (2008) Breast cancer resistance protein expression and 5-fluorouracil resistance. Biomed Environ Sci. PMID 18837291
- Kobayashi Y et al. (2005) Transport mechanism and substrate specificity of human organic anion transporter 2 (hOat2 [SLC22A7]). J Pharm Pharmacol. PMID 15901346
- Gusella M et al. (2007) G>C SNP of thymidylate synthase with respect to colorectal cancer. Pharmacogenomics. PMID 17716232
- Huang ZH et al. (2008) Prognostic role of p53 codon 72 polymorphism in gastric cancer patients treated with fluorouracil-based adjuvant chemotherapy. J Cancer Res Clin Oncol. PMID 18357466
- Diasio RB et al. (1989) Clinical pharmacology of 5-fluorouracil. Clin Pharmacokinet. PMID 2656050
- Boyer J et al. (2006) Pharmacogenomic identification of novel determinants of response to chemotherapy in colon cancer. Cancer Res. PMID 16510598
- Miwa M et al. (1998) Design of a novel oral fluoropyrimidine carbamate, capecitabine, which generates 5-fluorouracil selectively in tumours by enzymes concentrated in human liver and cancer tissue. Eur J Cancer. PMID 9849491
- Karasawa H et al. (2009) Down-regulation of cIAP2 enhances 5-FU sensitivity through the apoptotic pathway in human colon cancer cells. Cancer Sci. PMID 19302291
- De Mattia E et al. (2009) C677T and A1298C MTHFR polymorphisms, a challenge for antifolate and fluoropyrimidine-based therapy personalisation. Eur J Cancer. PMID 19144510
- Sakamoto E et al. (2008) Folylpolyglutamate synthase and gamma-glutamyl hydrolase regulate leucovorin-enhanced 5-fluorouracil anticancer activity. Biochem Biophys Res Commun. PMID 18035049
- Cao D et al. (2002) Uridine phosphorylase (-/-) murine embryonic stem cells clarify the key role of this enzyme in the regulation of the pyrimidine salvage pathway and in the activation of fluoropyrimidines. Cancer Res. PMID 11956089
- Ruzzo A et al. (2008) Pharmacogenetic profiling in patients with advanced colorectal cancer treated with first-line FOLFIRI chemotherapy. Pharmacogenomics J. PMID 17549067
- Huang MY et al. (2008) ERCC2 2251A>C genetic polymorphism was highly correlated with early relapse in high-risk stage II and stage III colorectal cancer patients: a preliminary study. BMC Cancer. PMID 18267032
- Wu X et al. (2006) Genetic variations in radiation and chemotherapy drug action pathways predict clinical outcomes in esophageal cancer. J Clin Oncol. PMID 16785472
- Kunz C et al. (2009) Base excision by thymine DNA glycosylase mediates DNA-directed cytotoxicity of 5-fluorouracil. PLoS Biol. PMID 19402749
- Thomas HR et al. (2007) Genetic regulation of dihydropyrimidinase and its possible implication in altered uracil catabolism. Pharmacogenet Genomics. PMID 18075467
- Humeniuk R et al. (2009) Decreased levels of UMP kinase as a mechanism of fluoropyrimidine resistance. Mol Cancer Ther. PMID 19383847
- Marsh S (2005) Thymidylate synthase pharmacogenetics. Invest New Drugs. PMID 16267625
- Longley DB et al. (1976) Incorporation of 3H-dibromodulcitol and 3H-dianhydrodulcitol into ascites tumor cells. Autoradiographic study. Neoplasma. PMID 1272473
- Gmeiner WH (2005) Novel chemical strategies for thymidylate synthase inhibition. Curr Med Chem. PMID 15638735
- Nordgard SH et al. (2008) Pathway based analysis of SNPs with relevance to 5-FU therapy: relation to intratumoral mRNA expression and survival. Int J Cancer. PMID 18498133
- Sengupta S et al. (2008) MicroRNA 29c is down-regulated in nasopharyngeal carcinomas, up-regulating mRNAs encoding extracellular matrix proteins. Proc Natl Acad Sci U S A. PMID 18390668
- Yuan J et al. (2009) Role of BCRP as a biomarker for predicting resistance to 5-fluorouracil in breast cancer. Cancer Chemother Pharmacol. PMID 18820913
- Peters EJ et al. (2009) Association of thymidylate synthase variants with 5-fluorouracil cytotoxicity. Pharmacogenet Genomics. PMID 19339911
- Iacopetta B et al. (2008) Predicting clinical outcome of 5-fluorouracil-based chemotherapy for colon cancer patients: is the CpG island methylator phenotype the 5-fluorouracil-responsive subgroup? Int J Clin Oncol. PMID 19093176
- Kidd EA et al. (2005) Variance in the expression of 5-Fluorouracil pathway genes in colorectal cancer. Clin Cancer Res. PMID 15814641
- Hagmann W et al. (2009) ATP-binding cassette C transporters in human pancreatic carcinoma cell lines. Upregulation in 5-fluorouracil-resistant cells. Pancreatology. PMID 19077464
- An Q et al. (2007) 5-Fluorouracil incorporated into DNA is excised by the Smug1 DNA glycosylase to reduce drug cytotoxicity. Cancer Res. PMID 17283124
- Behera RK et al. (2009) Expression profiling of nucleotide metabolism-related genes in human breast cancer cells after treatment with 5-fluorouracil. Cancer Invest. PMID 19219653
- Tsujie M et al. (2007) Human equilibrative nucleoside transporter 1, as a predictor of 5-fluorouracil resistance in human pancreatic cancer. Anticancer Res. PMID 17695509
- Yen-Revollo JL et al. (2008) Can inhibiting dihydropyrimidine dehydrogenase limit hand-foot syndrome caused by fluoropyrimidines? Clin Cancer Res. PMID 18172246
- van Kuilenburg AB et al. (2003) Dihydropyrimidinase deficiency and severe 5-fluorouracil toxicity. Clin Cancer Res. PMID 14555507
- Wang W et al. (2004) Mechanistic and predictive profiling of 5-Fluorouracil resistance in human cancer cells. Cancer Res. PMID 15548681